Organism: Lutispora thermophila DSM 19022. Proteins placed by automatic annotation (unreviewed entries).

Member: cysteine desulfurase (EC 2.8.1.7). Genes: iscS (SAMN02745176_01769, A0A1M6F1M3)
  (sulfur carrier)-H + L-cysteine = (sulfur carrier)-SH + L-alanine [RHEA:43892]

Pathway: iron-sulfur cluster biosynthesis (cofactor biosynthesis) in Lutispora thermophila DSM 19022.
